Pyruvate metabolism in Thalassobacillus devorans MSP14
Subsystem of EMBL GEMs Thalassobacillus devorans MSP14, a genome-scale metabolic model of Thalassobacillus devorans MSP14. It holds 10 reactions and 12 genes.
The model file names no subsystems; reactions are grouped by the subsystem or pathway that their identifiers have in BiGG, VMH, KEGG or MetaCyc, so a group may be only a fragment of its pathway.

1. Acetate kinase (ACKr), EC 2.7.2.15
   Acetate + ATP ⇌ Acetyl phosphate + ADP  (cytosol)
   Genes: WP_028783460.1

2. Phosphotransacetylase (PTAr), EC 2.3.1.8
   Acetyl-CoA + Phosphate ⇌ Acetyl phosphate + Coenzyme A  (cytosol)
   Genes: WP_028784159.1

3. Acetyl-CoA synthetase (ACS), EC 6.2.1.1
   Acetate + ATP + Coenzyme A → Acetyl-CoA + AMP + Diphosphate  (cytosol)
   Genes: WP_028784528.1 or WP_051353111.1 or (WP_028784528.1 and WP_028784905.1)

4. Acetaldehyde dehydrogenase (acetylating) (ACALD), EC 1.2.1.10
   Acetaldehyde + Coenzyme A + Nicotinamide adenine dinucleotide ⇌ Acetyl-CoA + H+ + Nicotinamide adenine dinucleotide - reduced  (cytosol)
   Genes: WP_028782135.1 or WP_028783835.1

5. Acetaldehyde dehydrogenase (ADHEr)
   Acetyl-CoA + 2 H+ + 2 Nicotinamide adenine dinucleotide - reduced → Coenzyme A + Ethanol + 2 Nicotinamide adenine dinucleotide  (cytosol)
   Genes: WP_028783835.1

6. Alcohol dehydrogenase (ethanol) (ALCD2x), EC 1.1.1.71
   Ethanol + Nicotinamide adenine dinucleotide ⇌ Acetaldehyde + H+ + Nicotinamide adenine dinucleotide - reduced  (cytosol)
   Genes: WP_028782116.1 or WP_028782940.1 or WP_028783835.1 or WP_037986466.1

7. Alcohol dehydrogenase  reverse rxn  acetaldehyde   ethanol (ALCD2ir), EC 1.1.1.71
   Acetaldehyde + H+ + Nicotinamide adenine dinucleotide - reduced → Ethanol + Nicotinamide adenine dinucleotide  (cytosol)
   Genes: WP_028782116.1

8. Succinyl-CoA:acetate CoA transferase (SUCOAACTr), EC 2.8.3.18
   Acetate + Succinyl-CoA ⇌ Acetyl-CoA + Succinate  (cytosol)
   Genes: WP_028782483.1

9. Aldose reductase (acetol) (ALR3)
   Acetol + H+ + Nicotinamide adenine dinucleotide phosphate - reduced → (S)-Propane-1,2-diol + Nicotinamide adenine dinucleotide phosphate  (cytosol)

10. Lactate racemase (LacR), EC 5.1.2.1
   L-Lactate ⇌ D-Lactate  (cytosol)
   Genes: WP_028783862.1